# DPF2
Organism: Homo sapiens

Predicted complexes listed under this subunit:
1. SLC27A2, NUMA1, NCSTN, DPF2 [Havugimana2012]